Protein biosynthesis > ribosome biogenesis > rRNA biosynthesis > post-transcriptional rRNA modification > pseudouridylation
Solanum lycopersicum, MapMan bin assignment (MapMan store resource 539)

Identifier: 17.1.1.2.2
Parent bin: Protein biosynthesis > ribosome biogenesis > rRNA biosynthesis > post-transcriptional rRNA modification
Child terms with annotated genes: Protein biosynthesis > ribosome biogenesis > rRNA biosynthesis > post-transcriptional rRNA modification > pseudouridylation > H/ACA small nucleolar ribonucleoprotein (snoRNP) rRNA pseudouridylation complex (4); Protein biosynthesis > ribosome biogenesis > rRNA biosynthesis > post-transcriptional rRNA modification > pseudouridylation > rRNA pseudouridine synthase (RsuA) (1)

Protein biosynthesis > ribosome biogenesis > rRNA biosynthesis > post-transcriptional rRNA modification > pseudouridylation > H/ACA small nucleolar ribonucleoprotein (snoRNP) rRNA pseudouridylation complex (4):
LOC101246000, LOC101254236, LOC101262131, Solyc02g081810

Protein biosynthesis > ribosome biogenesis > rRNA biosynthesis > post-transcriptional rRNA modification > pseudouridylation > rRNA pseudouridine synthase (RsuA) (1):
- LOC101243758 (putative ribosomal large subunit pseudouridine synthase SVR1, chloroplastic)
